EMBL GEMs Anaeroarcus burkinensis DSM 6283: Sulfur metabolism
Organism: Anaeroarcus burkinensis DSM 6283
5 reactions and 4 genes.
The model file names no subsystems; reactions are grouped by the subsystem or pathway that their identifiers have in BiGG, VMH, KEGG or MetaCyc, so a group may be only a fragment of its pathway.

- 3 Menaquinol 8 [cytosol] + 2 H+ [periplasm] + Sulfite [periplasm] → 3 Menaquinone 8 [cytosol] + 3 H2O [periplasm] + Hydrogen sulfide [periplasm]. Sulfite reductase (menaquinol) periplasmic, encoded by WP_018701815.1 and WP_051296486.1.
- 8 H+ + Sulfite + 6 Periplasmic cytochromes c type - reduced → 3 H2O + Hydrogen sulfide + 6 Periplasmic cytochromes c type oxidized in the periplasm. Sulfite reductase (cytochrome) periplasmic, encoded by WP_018701815.1.
- 2 Reduced glutathione + Thiosulfate ⇌ Oxidized glutathione + Hydrogen sulfide + Sulfite in the cytosol. Thiosulfate Reductase (EC 2.8.1.3), no gene assigned.
- 8 H+ + Sulfite + 3 Ferredoxin (reduced form 4:2) → 3 H2O + Hydrogen sulfide + 3 Ferredoxin (oxidized form 4:2) in the cytosol. Sulfite reductase (ferredoxin dependent), encoded by WP_018702713.1 and WP_027938323.1.
- 5 H+ + 3 NADPH + Sulfite → 3 H2O + Hydrogen sulfide + 3 NADP+ in the cytosol. Sulfite reductase (NADPH2) (EC 1.8.1.2), encoded by WP_018702713.1 and WP_027938323.1.

Genes: WP_018701815.1, WP_051296486.1, WP_018702713.1, WP_027938323.1